# Protein export - Pandoraea pulmonicola
KEGG pathway ppul03060
Organism: Pandoraea pulmonicola (Prokaryotes > Bacteria > Betaproteobacteria > Pandoraea)
Derived from the reference map by orthology, which does not show that the pathway is active here.
Class: Genetic Information Processing > Folding, sorting and degradation

The protein export is the active transport of proteins from the cytoplasm to the exterior of the cell, or to the periplasmic compartment in Gram-negative bacteria. The sec dependent pathway is the general protein export system that transports newly synthesized proteins into or across the cell membrane. The translocation channel is formed from a conserved trimeric membrane protein complex, called the Sec61/SecY complex. The twin-arginine translocation (Tat) pathway is another protein transport system that transports folded proteins in bacteria, archaea, and chloroplasts. Many Tat systems comprise three functionally different membrane proteins, TatA, TatB, and TatC, but TatA and TatE seem to have overlapping functions, with TatA having by far the more important role.

Genes:
- RO07_06795: preprotein translocase subunit SecY [K03076]
- RO07_07055: preprotein translocase subunit SecE [K03073]
- RO07_17965: preprotein translocase subunit SecG [K03075]
- RO07_13025: protein-export membrane protein SecD [K03072]
- RO07_13020: protein-export membrane protein SecF [K03074]
- RO07_13030: preprotein translocase subunit YajC [K03210]
- RO07_08510: membrane protein insertase YidC [K03217]
- RO07_05565: preprotein translocase subunit SecA [K03070; EC 7.4.2.8]
- RO07_10930: protein-export chaperone SecB [K03071]
- RO07_05455: signal recognition particle protein [K03106; EC 3.6.5.4]
- ffs (RO07_25340): signal recognition particle sRNA small type [K01983]
- RO07_11110: signal recognition particle-docking protein FtsY [K03110]
- RO07_06470: preprotein translocase subunit TatA [K03116]
- tatB (RO07_06465): Sec-independent protein translocase TatB [K03117]
- RO07_06460: twin arginine-targeting protein translocase TatC [K03118]
- RO07_04140: signal peptidase I [K03100; EC 3.4.21.89]
- RO07_03130: signal peptidase II [K03101; EC 3.4.23.36]
